One subsystem of 698961.3 (emmamglass/bacterialvaginosis_interactions), a genome-scale metabolic model of Gardnerella bretellae: 14 reactions and 13 genes.
The model file names no subsystems; reactions are grouped by the subsystem or pathway that their identifiers have in BiGG, VMH, KEGG or MetaCyc, so a group may be only a fragment of its pathway.
Gene identifiers with a prefix, such as vow:A9237_17550, appear to be sequence matches in KEGG and can belong to other species.

reaction | equation | compartment | EC | gene rule | PMID
L-Arogenate hydro-lyase (decarboxylating) | Pretyrosine + H+ → L-Phenylalanine + H2O + CO2 | cytosol | 4.2.1.51, 4.2.1.91 | vow:A9237_17550 or bbay:A4V04_08065 or gva:HMPREF0424_0482 | -
Shikimate 5-Dehydrogenase | Shikimate + NADP ⇌ 3-Dehydroshikimate + NADPH + H+ | cytosol | 1.1.1.25, 1.1.1.282 | ptp:RCA23_c30470 or gva:HMPREF0424_0911 | -
3-DEHYDROQUINATE-DEHYDRATASE-RXN | 5-Dehydroquinate ⇌ H2O + 3-Dehydroshikimate | cytosol | 4.2.1.10 | gvh:HMPREF9231_0451 | -
Dahpsyn-Rxn.N | H2O + Phosphoenolpyruvate + D-Erythrose4-phosphate → DAHP + Phosphate | cytosol | 2.5.1.54, 4.1.2.15 | gva:HMPREF0424_0218 | -
3-Dehydroquinate-Synthase-Rxn.D | DAHP → Phosphate + 5-Dehydroquinate | cytosol | 4.2.3.4 | gva:HMPREF0424_0380 | -
ATP:shikimate 3-phosphotransferase | ATP + Shikimate ⇌ ADP + H+ + 3-phosphoshikimate | cytosol | 2.7.1.71 | gva:HMPREF0424_0380 | -
3-Phosphoshikimate 1-Carboxyvinyltransferase | 3-phosphoshikimate + Phosphoenolpyruvate → 5-O--1-Carboxyvinyl-3-phosphoshikimate + Phosphate | cytosol | 2.5.1.19 | gva:HMPREF0424_0622 | -
Chorismate Synthase | 5-O--1-Carboxyvinyl-3-phosphoshikimate → Phosphate + Chorismate | cytosol | 4.2.3.5 | gva:HMPREF0424_0379 | -
Chorismate Mutase | Chorismate → Prephenate | cytosol | 5.4.99.5 | gva:HMPREF0424_0113 or gva:HMPREF0424_0482 | -
Prephenate Dehydratase | Prephenate + H+ → Phenylpyruvate + H2O + CO2 | cytosol | 4.2.1.51, 4.2.1.91 | vow:A9237_17550 or bbay:A4V04_08065 or gva:HMPREF0424_0482 | -
Prephenate Dehydrogenase | NAD + Prephenate → NADH + CO2 + p-hydroxyphenylpyruvate | cytosol | 1.3.1.12 | gva:HMPREF0424_0483 | -
ANPRT | Anthranilate + PRPP → N-5-phosphoribosyl-anthranilate + PPi + H+ | cytosol | 2.4.2.18 | daa:AKL17_1428 | -
N-(5-Phospho-beta-D-ribosyl)anthranilate ketol-isomerase | N-5-phosphoribosyl-anthranilate ⇌ 1-(2-carboxyphenylamino)-1-deoxyribulose 5-phosphate | cytosol | 5.3.1.24 | - | -
1-(2-Carboxyphenylamino)-1-Deoxy-D-Ribulose-5-Phosphate Carboxy-Lyase(Cyclizing) | 1-(2-carboxyphenylamino)-1-deoxyribulose 5-phosphate + H+ → H2O + CO2 + Indoleglycerol phosphate | cytosol | 4.1.1.48 | - | -

Subsystem: Phenylalanine, tyrosine and tryptophan biosynthesis